EMBL GEMs Desulfosporosinus orientis DSM 765: Fatty Acid Degradation
Organism: Desulfosporosinus orientis DSM 765
3 reactions and 7 genes.
The model file names no subsystems; reactions are grouped by the subsystem or pathway that their identifiers have in BiGG, VMH, KEGG or MetaCyc, so a group may be only a fragment of its pathway.

reaction | equation | compartment | EC | gene rule | PMID
ACOAD1: Acyl-CoA dehydrogenase (butanoyl-CoA) | Crotonoyl-CoA + H+ + NADH → Butanoyl-CoA + NAD+ | cytosol | 1.3.99.2 | WP_014183890.1 or WP_014184213.1 or WP_014185373.1 | -
ACOAD2: Acyl-CoA dehydrogenase (hexanoyl-CoA) | H+ + Trans-Hex-2-enoyl-CoA + NADH → Hexanoyl-CoA (n-C6:0CoA) + NAD+ | cytosol | 1.3.1.44 | WP_014185373.1 | -
FACOAL140: Fatty acid  CoA ligase  tetradecanoate | ATP + CoA + Tetradecanoate (n-C14:0) → AMP + Diphosphate + Tetradecanoyl-CoA (n-C14:0CoA) | cytosol | - | WP_014183361.1 or WP_014183382.1 or WP_014186210.1 or WP_014186442.1 | -

Genes: WP_014183890.1, WP_014184213.1, WP_014185373.1, WP_014183361.1, WP_014183382.1, WP_014186210.1, WP_014186442.1